AGORA2 Edwardsiella tarda FL95 01: Lipopolysaccharide biosynthesis
Organism: Edwardsiella tarda FL95 01
30 reactions and 18 genes.

reaction | equation | compartment | EC | gene rule | PMID
KDOPSr: 3-deoxy-D-manno-octulosonic-acid 8-phosphate synthease, reversible | D-Arabinose 5-phosphate + H2O + Phosphoenolpyruvate <-> 3-Deoxy-D-manno-octulosonate 8-phosphate + phosphate | cytosol | 2.5.1.55 | Edwardsiella_tarda_FL95_01__.RAST.CDS.2061 | -
KDOPP: 3-deoxy-manno-octulosonate-8-phosphatase | H2O + 3-Deoxy-D-manno-octulosonate 8-phosphate -> 3-Deoxy-D-manno-2-octulosonate + phosphate | cytosol | 3.1.3.45 | Edwardsiella_tarda_FL95_01__.RAST.CDS.2803 | -
KDOCT2: 3-deoxy-manno-octulosonate cytidylyltransferase | CTP + 3-Deoxy-D-manno-2-octulosonate -> CMP-3-deoxy-D-manno-octulosonate + Diphosphate | cytosol | 2.7.7.38 | Edwardsiella_tarda_FL95_01__.RAST.CDS.1262 | -
CDOSKT: 3-deoxy-D-manno-octulosonic acid transferase | CMP-3-deoxy-D-manno-octulosonate + KDO-lipid IV(A) <-> CMP + H+ + KDO(2)-lipid IV(A) | cytosol | 2.4.99.13 | Edwardsiella_tarda_FL95_01__.RAST.CDS.3211 | -
EDTXS1: Endotoxin Synthesis (lauroyl transferase) | Dodecanoyl-ACP (n-C12:0ACP) + KDO(2)-lipid IV(A) -> acyl carrier protein + KDO(2)-lipid IV(A) with laurate | cytosol | 2.3.1.- | Edwardsiella_tarda_FL95_01__.RAST.CDS.504 or Edwardsiella_tarda_FL95_01__.RAST.CDS.2835 or Edwardsiella_tarda_FL95_01__.RAST.CDS.2018 | -
EDTXS2: Endotoxin Synthesis (myristoyl transferase) | KDO(2)-lipid IV(A) with laurate + Myristoyl-ACP (n-C14:0ACP) -> acyl carrier protein + KDO(2)-lipid (A) | cytosol | 2.3.1.- | - | -
HEPT1: heptosyltransferase I (LPS core synthesis) | ADP-L-glycero-D-manno-heptose + KDO(2)-lipid (A) -> ADP + H+ + heptosyl-kdo2-lipidA | cytosol | 2.4.1.- | Edwardsiella_tarda_FL95_01__.RAST.CDS.3202 | -
HEPT2: heptosyltransferase II (LPS core synthesis) | ADP-L-glycero-D-manno-heptose + heptosyl-kdo2-lipidA -> ADP + H+ + heptosyl-heptosyl-kdo2-lipidA | cytosol | 2.4.1.- | Edwardsiella_tarda_FL95_01__.RAST.CDS.3201 | -
HEPK1: LPS heptose kinase I (LPS core synthesis) | ATP + heptosyl-heptosyl-kdo2-lipidA -> ADP + H+ + phospho-heptosyl-heptosyl-kdo2-lipidA | cytosol | 2.7.1.166 | - | -
HEPT3: heptosyltransferase III (LPS core synthesis) | ADP-L-glycero-D-manno-heptose + phospho-heptosyl-heptosyl-kdo2-lipidA -> ADP + H+ + heptosyl-phospho-heptosyl-heptosyl-kdo2-lipidA | cytosol | 2.4.1.- | Edwardsiella_tarda_FL95_01__.RAST.CDS.3208 | -
HEPK2: LPS heptose kinase II (LPS core synthesis) | ATP + heptosyl-phospho-heptosyl-heptosyl-kdo2-lipidA -> ADP + H+ + phospho-heptosyl-phospho-heptosyl-heptosyl-kdo2-lipidA | cytosol | 2.7.1.167 | - | -
MOAT3C: 3-deoxy-D-manno-octulosonic acid transferase III (LPS core biosynthesis) | CMP-3-deoxy-D-manno-octulosonate + phospho-heptosyl-phospho-heptosyl-heptosyl-kdo2-lipidA -> CMP + H+ + kdo-phospho-heptosyl-phospho-heptosyl-heptosyl-kdo2-lipidA | cytosol | 2.4.99.12 | - | -
RHAT1: rhamnosyltransferase I (LPS core biosynthesis) | dTDP-L-rhamnose + kdo-phospho-heptosyl-phospho-heptosyl-heptosyl-kdo2-lipidA -> dTDP + H+ + inner core oligosaccharide lipid A (E coli) | cytosol | 2.4.1.- | - | -
GLCTR1: glucosyltransferase I (LPS core synthesis) | inner core oligosaccharide lipid A (E coli) + UDPglucose -> glucosyl-inner core oligosaccharide lipid A + H+ + UDP | cytosol | 2.4.1.- | Edwardsiella_tarda_FL95_01__.RAST.CDS.3209 | -
GALT1: galactosyltransferase I (LPS core synthesis) | glucosyl-inner core oligosaccharide lipid A + UDPglucose -> galactosyl-glucosyl-inner core oligosaccharide lipid A + H+ + UDP | cytosol | 2.4.1.- | - | -
GLCTR2: glucosyltransferase II (LPS core synthesis) | galactosyl-glucosyl-inner core oligosaccharide lipid A + UDPglucose -> glucosyl-galactosyl-glucosyl-inner core oligosaccharide lipid A + H+ + UDP | cytosol | 2.4.1.- | - | -
GLCTR3: glucosyltransferase III (LPS core synthesis) | glucosyl-galactosyl-glucosyl-inner core oligosaccharide lipid A + UDPglucose -> glucosyl-glucosyl-galactosyl-glucosyl-inner core oligosaccharide lipid A + H+ + UDP | cytosol | 2.4.1.- | - | -
HEPT4: heptosyltransferase IV (LPS core synthesis) | ADP-L-glycero-D-manno-heptose + glucosyl-glucosyl-galactosyl-glucosyl-inner core oligosaccharide lipid A -> ADP + core oligosaccharide lipid A + H+ | cytosol | 2.4.1.56 | - | -
MOAT: 3-deoxy-D-manno-octulosonic acid transferase | CMP-3-deoxy-D-manno-octulosonate + 2,3,23-Tetrakis(beta-hydroxymyristoyl)-D-glucosaminyl-1,6-beta-D-glucosamine 1,4-bisphosphate -> CMP + H+ + KDO-lipid IV(A) | cytosol | 2.4.99.12 | Edwardsiella_tarda_FL95_01__.RAST.CDS.3211 | -
S7PIr: sedoheptulose 7-phosphate isomerase (reversible) | Sedoheptulose 7-phosphate <-> D-Glycero-D-manno-heptose 7-phosphate | cytosol | 5.3.1.- | - | -
GMHEPK: D-glycero-D-manno-heptose 7-phosphate kinase | ATP + D-Glycero-D-manno-heptose 7-phosphate -> ADP + D-Glycero-D-manno-heptose 1,7-bisphosphate + H+ | cytosol | 2.7.1.167, 2.7.7.70 | - | -
GMHEPPA: D-glycero-D-manno-heptose 1,7-bisphosphate phosphatase | D-Glycero-D-manno-heptose 1,7-bisphosphate + H2O -> D-Glycero-D-manno-heptose 1-phosphate + phosphate | cytosol | 3.1.3.82, 3.1.3.83 | Edwardsiella_tarda_FL95_01__.RAST.CDS.2749 | -
GMHEPAT: D-glycero-D-manno-hepose 1-phosphate adenyltransferase | ATP + D-Glycero-D-manno-heptose 1-phosphate + H+ -> ADP-D-glycero-D-manno-heptose + Diphosphate | cytosol | 2.7.1.167, 2.7.7.70 | - | -
AGMHE: ADP-D-glycero-D-manno-heptose epimerase | ADP-D-glycero-D-manno-heptose -> ADP-L-glycero-D-manno-heptose | cytosol | 5.1.3.20 | Edwardsiella_tarda_FL95_01__.RAST.CDS.3200 | -
TDPDRRr: dTDP-4-dehydrorhamnose reductase, reversible | dTDP-4-dehydro-6-deoxy-L-mannose(2-) + H+ + NADPH <-> dTDP-L-rhamnose + NADP+ | cytosol | 1.1.1.133 | - | -
UHGADA: UDP-3-O-acetylglucosamine deacetylase | H2O + UDP-3-O-(3-hydroxytetradecanoyl)-N-acetylglucosamine -> Acetate + UDP-3-O-(3-hydroxytetradecanoyl)-D-glucosamine | cytosol | 3.5.1.108 | Edwardsiella_tarda_FL95_01__.RAST.CDS.2668 | -
U23GAAT: UDP-3-O-(3-hydroxymyristoyl)glucosamine acyltransferase | (R)-3-Hydroxytetradecanoyl-[acyl-carrier protein] + UDP-3-O-(3-hydroxytetradecanoyl)-D-glucosamine -> acyl carrier protein + H+ + UDP-2,3-bis(3-hydroxytetradecanoyl)glucosamine | cytosol | 2.3.1.191 | Edwardsiella_tarda_FL95_01__.RAST.CDS.2570 | -
LPADSS: Lipid A disaccaride synthase | 2,3-Bis(3-hydroxytetradecanoyl)-beta-D-glucosaminyl 1-phosphate + UDP-2,3-bis(3-hydroxytetradecanoyl)glucosamine -> H+ + Lipid A Disaccharide + UDP | cytosol | 2.4.1.182 | Edwardsiella_tarda_FL95_01__.RAST.CDS.2567 | -
TDSK: Tetraacyldisaccharide 4kinase | ATP + Lipid A Disaccharide -> ADP + H+ + 2,3,23-Tetrakis(beta-hydroxymyristoyl)-D-glucosaminyl-1,6-beta-D-glucosamine 1,4-bisphosphate | cytosol | 2.7.1.130 | Edwardsiella_tarda_FL95_01__.RAST.CDS.1258 | -
USHD: UDP-sugar hydrolase | H2O + UDP-2,3-bis(3-hydroxytetradecanoyl)glucosamine -> 2 H+ + 2,3-Bis(3-hydroxytetradecanoyl)-beta-D-glucosaminyl 1-phosphate + UMP | cytosol | 3.6.1.45 | Edwardsiella_tarda_FL95_01__.RAST.CDS.747 | -